A KEGG organism pathway
Organism: Verrucosispora sp. NA02020 (Prokaryotes > Bacteria > Actinomycetota > Micromonospora)
Genes are placed on KEGG's reference pathway by orthology. The organism may not use every step.

Reaction sequence 1 (genes listed for only part of it):
Step 1: L-Tyrosine <=> 3-(4-Hydroxyphenyl)pyruvate. L-Tyrosine + 2-Oxoglutarate <=> 3-(4-Hydroxyphenyl)pyruvate + L-Glutamate (R00734, EC 2.6.1.9). Catalysed by histidinol-phosphate aminotransferase: HUT12_24180, HUT12_26170, hisC (HUT12_30135).
Step 2: 3-(4-Hydroxyphenyl)pyruvate => Homogentisate. 3-(4-Hydroxyphenyl)pyruvate + Oxygen <=> Homogentisate + CO2 (R02521, EC 1.13.11.27). Catalysed by 4-hydroxyphenylpyruvate dioxygenase: hppD (HUT12_30120).
Step 3: Homogentisate => 4-Maleylacetoacetate. Homogentisate + Oxygen <=> 4-Maleylacetoacetate (R02519, EC 1.13.11.5). Catalysed by homogentisate 1,2-dioxygenase: HUT12_30160.
Step 4: 4-Maleylacetoacetate => 4-Fumarylacetoacetate. Reaction R03181. No gene is listed for this step.
Step 5: 4-Fumarylacetoacetate => Acetoacetate + Fumarate. Acetoacetate + Fumarate <=> 4-Fumarylacetoacetate + H2O (R01364, EC 3.7.1.2). Catalysed by fumarylacetoacetase: fahA (HUT12_30150).

Further reactions:
* 3,4-Dihydroxy-L-phenylalanine => Dopamine. 3,4-Dihydroxy-L-phenylalanine <=> Dopamine + CO2 (R02080, EC 4.1.1.28). Catalysed by aromatic-L-amino-acid/L-tryptophan decarboxylase: HUT12_23925.
* L-Tyrosine => Tyramine. L-Tyrosine <=> Tyramine + CO2 (R00736, EC 4.1.1.28). Catalysed by aromatic-L-amino-acid/L-tryptophan decarboxylase: HUT12_23925.
* Tyramine => 4-Hydroxyphenylacetaldehyde. Tyramine + H2O + Oxygen <=> 4-Hydroxyphenylacetaldehyde + Ammonia + Hydrogen peroxide (R02382, EC 1.4.3.4). Catalysed by monoamine oxidase: HUT12_18760.
* Maleylpyruvate <=> 3-Fumarylpyruvate (R03868, EC 5.2.1.4). Catalysed by maleylpyruvate isomerase: HUT12_22790.
* L-Tyrosine <=> 4-Coumarate. L-Tyrosine <=> 4-Coumarate + Ammonia (R00737, EC 4.3.1.23). Catalysed by tyrosine ammonia-lyase: HUT12_12295.
* Succinate semialdehyde => Succinate. Succinate semialdehyde + NAD+ + H2O <=> Succinate + NADH + H+ (R00713, EC 1.2.1.16). Catalysed by succinate-semialdehyde dehydrogenase / glutarate-semialdehyde dehydrogenase: HUT12_10285, HUT12_14775, HUT12_26655.
* Succinate semialdehyde => Succinate. Succinate semialdehyde + NADP+ + H2O <=> Succinate + NADPH + H+ (R00714, EC 1.2.1.16, 1.2.1.79). Catalysed by succinate-semialdehyde dehydrogenase / glutarate-semialdehyde dehydrogenase: HUT12_10285, HUT12_14775, HUT12_26655.
* Dopamine => 3,4-Dihydroxyphenylacetaldehyde. Dopamine + H2O + Oxygen <=> 3,4-Dihydroxyphenylacetaldehyde + Ammonia + Hydrogen peroxide (R04300, EC 1.4.3.4). Catalysed by monoamine oxidase: HUT12_18760.
* 3-Methoxytyramine => 3-Methoxy-4-hydroxyphenylacetaldehyde. 3-Methoxytyramine + H2O + Oxygen <=> 3-Methoxy-4-hydroxyphenylacetaldehyde + Hydrogen peroxide + Ammonia (R04890, EC 1.4.3.4). Catalysed by monoamine oxidase: HUT12_18760.
* L-Noradrenaline => 3,4-Dihydroxymandelaldehyde. L-Noradrenaline + H2O + Oxygen <=> 3,4-Dihydroxymandelaldehyde + Ammonia + Hydrogen peroxide (R02532, EC 1.4.3.4). Catalysed by monoamine oxidase: HUT12_18760.
* L-Normetanephrine => 3-Methoxy-4-hydroxyphenylglycolaldehyde. L-Normetanephrine + H2O + Oxygen <=> 3-Methoxy-4-hydroxyphenylglycolaldehyde + Ammonia + Hydrogen peroxide (R04893, EC 1.4.3.4). Catalysed by monoamine oxidase: HUT12_18760.
* L-Adrenaline => 3,4-Dihydroxymandelaldehyde. L-Adrenaline + H2O + Oxygen <=> 3,4-Dihydroxymandelaldehyde + Methylamine + Hydrogen peroxide (R02919, EC 1.4.3.4). Catalysed by monoamine oxidase: HUT12_18760.
* L-Metanephrine => 3-Methoxy-4-hydroxyphenylglycolaldehyde. L-Metanephrine + H2O + Oxygen <=> 3-Methoxy-4-hydroxyphenylglycolaldehyde + Hydrogen peroxide + Methylamine (R04894, EC 1.4.3.4). Catalysed by monoamine oxidase: HUT12_18760.
* (R)-3-(4-Hydroxyphenyl)lactate <=> 3-(4-Hydroxyphenyl)pyruvate. (R)-3-(4-Hydroxyphenyl)lactate + NAD+ <=> 3-(4-Hydroxyphenyl)pyruvate + NADH + H+ (R03337, EC 1.1.1.237). Catalysed by hydroxycarboxylate dehydrogenase B: HUT12_13325.
* (R)-3-(4-Hydroxyphenyl)lactate <=> 3-(4-Hydroxyphenyl)pyruvate. (R)-3-(4-Hydroxyphenyl)lactate + NADP+ <=> 3-(4-Hydroxyphenyl)pyruvate + NADPH + H+ (R03339, EC 1.1.1.237). Catalysed by hydroxycarboxylate dehydrogenase B: HUT12_13325.
* 3,4-Dihydroxyphenylethyleneglycol <=> 3,4-Dihydroxymandelaldehyde. 3,4-Dihydroxyphenylethyleneglycol + NAD+ <=> 3,4-Dihydroxymandelaldehyde + NADH + H+ (R04880, EC 1.1.1.1). Catalysed by alcohol dehydrogenase, propanol-preferring: HUT12_09800, HUT12_16840.

This pathway is Tyrosine metabolism - Verrucosispora sp. NA02020.
KEGG pathway ver00350
Class: Metabolism > Amino acid metabolism
